Pathway: Phenazine biosynthesis - Peterkaempfera bronchialis
KEGG pathway stri00405
Organism: Peterkaempfera bronchialis (Prokaryotes > Bacteria > Actinomycetota > Peterkaempfera)
The steps and any description are KEGG's general ones. This genome's genes are matched to them by orthology.
Class: Metabolism > Biosynthesis of other secondary metabolites

[Reactions]
  Chorismate => 2-Amino-2-deoxyisochorismate. 2-Amino-2-deoxyisochorismate + L-Glutamate <=> Chorismate + L-Glutamine (R08956, EC 2.6.1.86). Catalysed by 2-amino-4-deoxychorismate synthase: C7M71_006375, C7M71_014735.
  2-Amino-2-deoxyisochorismate => (5S,6S)-6-Amino-5-hydroxycyclohexa-1,3-diene-1-carboxylate. 2-Amino-2-deoxyisochorismate + H2O <=> (5S,6S)-6-Amino-5-hydroxycyclohexa-1,3-diene-1-carboxylate + Pyruvate (R11463, EC 3.3.2.15). Catalysed by trans-2,3-dihydro-3-hydroxyanthranilic acid synthase: C7M71_014740.
  Chorismate => Anthranilate. Chorismate + L-Glutamine <=> Anthranilate + Pyruvate + L-Glutamate (R00986, EC 4.1.3.27). Catalysed by anthranilate synthase component I: C7M71_005875.
